Organism: Schrenkiella parvula
Source: MapMan bin assignment (PLAZA 5.0)

Genes assigned to this bin (2):
- Sp5g01840
- Sp5g32820

MapMan bin: Vesicle trafficking > post-Golgi trafficking > vesicle tethering > Golgin-mediated tethering > golgin (GC3/GC4)
Identifier: 22.3.4.10.5
Parent bin: Vesicle trafficking > post-Golgi trafficking > vesicle tethering > Golgin-mediated tethering
